Peptidyl-diphthamide biosynthesis in Fonsecaea erecta

Class: Protein modification. Proteins placed by automatic annotation (unreviewed entries).

Member: 2-(3-amino-3-carboxypropyl)histidine synthase (EC 2.5.1.108). Genes: AYL99_09881 (A0A178Z7H6)
  L-histidyl-[translation elongation factor 2] + S-adenosyl-L-methionine = 2-[(3S)-amino-3-carboxypropyl]-L-histidyl-[translation elongation factor 2] + S-methyl-5'-thioadenosine + H(+) [RHEA:36783]
Member: diphthine methyl ester synthase (EC 2.1.1.314). Genes: AYL99_06599 (A0A178ZIH1)
  2-[(3S)-amino-3-carboxypropyl]-L-histidyl-[translation elongation factor 2] + 4 S-adenosyl-L-methionine = diphthine methyl ester-[translation elongation factor 2] + 4 S-adenosyl-L-homocysteine + 3 H(+) [RHEA:42652]
Member. Genes: AYL99_03239 (A0A178ZWA3)
  [3Fe-4S](1+)-[protein] + Fe(2+)-[Dph3] = [3Fe-4S](0)-[protein] + Fe(3+)-[Dph3] [RHEA:71235]
  2 [3Fe-4S](0)-[protein] + 2 Fe(2+)-[Dph3] + NADH = 2 [4Fe-4S](1+)-[protein] + 2 [Dph3] + NAD(+) + H(+) [RHEA:71239]
Other members. Genes: AYL99_10674 (A0A178Z5D0), AYL99_10645 (A0A178Z7C0)
